Organism: Solanum tuberosum
Source: MapMan bin assignment (Mercator4 v7, UniTato)

Genes assigned to this bin (2):
- Soltu.DM.04G012030
- Soltu.DM.01G000050

MapMan bin: 24 > 2 > 7 > 1 > 3
Identifier: 24.2.7.1.3
Parent bin: Solute transport > carrier-mediated transport > CPA-type transporter superfamily > CPA group-1 transporter activities
